Organism: Metamycoplasma cloacale. Proteins placed by automatic annotation (unreviewed entries).

Sub-pathway: D-glyceraldehyde 3-phosphate and glycerone phosphate from D-glucose
Step 3 of 4: 6-phosphofructokinase (EC 2.7.1.11). Genes: DK849_00505 (A0A2Z4LMU9)
  beta-D-fructose 6-phosphate + ATP = beta-D-fructose 1,6-bisphosphate + ADP + H(+) [RHEA:16109]

Sub-pathway: D-glyceraldehyde 3-phosphate from glycerone phosphate
Step 1 of 1: triose-phosphate isomerase (EC 5.3.1.1). Genes: DK849_00635 (A0A2Z4LLF4)
  D-glyceraldehyde 3-phosphate = dihydroxyacetone phosphate [RHEA:18585]

Sub-pathway: pyruvate from D-glyceraldehyde 3-phosphate
Step 2 of 5: phosphoglycerate kinase (EC 2.7.2.3). Genes: pgk (DK849_02620, A0A2Z4LMF1)
  (2R)-3-phosphoglycerate + ATP = (2R)-3-phospho-glyceroyl phosphate + ADP [RHEA:14801]
Step 3 of 5: phosphoglycerate mutase (2,3-diphosphoglycerate-dependent) (EC 5.4.2.11); phosphoglycerate mutase (2,3-diphosphoglycerate-independent) (EC 5.4.2.12). Genes: gpmI (DK849_02465, A0A2Z4LMG0)
  (2R)-2-phosphoglycerate = (2R)-3-phosphoglycerate [RHEA:15901]
Step 4 of 5: phosphopyruvate hydratase (EC 4.2.1.11). Genes: eno (DK849_02585, A0A2Z4LMC1)
  (2R)-2-phosphoglycerate = phosphoenolpyruvate + H2O [RHEA:10164]
Step 5 of 5: pyruvate kinase (EC 2.7.1.40). Genes: pyk (DK849_00500, A0A2Z4LP04)
  pyruvate + ATP = phosphoenolpyruvate + ADP + H(+) [RHEA:18157]

Pathway: glycolysis (carbohydrate degradation) in Metamycoplasma cloacale.
